EMBL GEMs Prevotella scopos JCM 17725 W2052: Starch metabolism
Organism: Prevotella scopos JCM 17725 W2052
3 reactions and 2 genes.
The model file names no subsystems; reactions are grouped by the subsystem or pathway that their identifiers have in BiGG, VMH, KEGG or MetaCyc, so a group may be only a fragment of its pathway.

reaction | equation | compartment | EC | gene rule | PMID
AMYe: Starch hydrolysis by alpha-1,4-amylase and alpha-1,6 pullulanase | 499 H2O + Starch n=1200 repeat units (300 repeat units amylose, 900 repeat units amylopectin, corresponds to potatoe starch) → 100 D-Glucose + 100 Maltose + 300 Maltotriose | extracellular space | - | WP_065367636.1 and WP_065367637.1 | -
AMYLe: Amylose hydrolysis by alpha-1,4-amylase | 199 H2O + Amylose (n=300 repeat units, alpha-1,4-glc) → 100 D-Glucose + 100 Maltose | extracellular space | - | WP_065367637.1 | -
PULLe: Pullulane hydrolysis by alpha-1,6 pullulanase and ? | 399 H2O + Pullulan (n=1200 repeat units, alpha-1,4 and alph-1,6 bounds) → 400 Maltotriose | extracellular space | - | WP_065367636.1 | -

Genes: WP_065367636.1, WP_065367637.1